# Amino sugar and nucleotide sugar metabolism - Ochotona curzoniae (black-lipped pika)
KEGG pathway ocz00520
Organism: Ochotona curzoniae (black-lipped pika) (Eukaryotes > Animals > Mammals > Lagomorpha)
The steps and any description are KEGG's general ones. This genome's genes are matched to them by orthology.
Class: Metabolism > Glycan biosynthesis and metabolism

## UDP-GlcNAc biosynthesis, eukaryotes, Fru-6P => UDP-GlcNAc (module M00892, complete in this genome)
1. D-Fructose 6-phosphate => D-Glucosamine 6-phosphate. L-Glutamine + D-Fructose 6-phosphate <=> L-Glutamate + D-Glucosamine 6-phosphate (R00768, EC 2.6.1.16). Catalysed by glutamine---fructose-6-phosphate transaminase (isomerizing): GFPT2 (121145552), GFPT1 (121164903).
2. D-Glucosamine 6-phosphate => N-Acetyl-D-glucosamine 6-phosphate. Acetyl-CoA + D-Glucosamine 6-phosphate <=> CoA + N-Acetyl-D-glucosamine 6-phosphate (R02058, EC 2.3.1.4). Catalysed by glucosamine-phosphate N-acetyltransferase: GNPNAT1 (121148552).
3. N-Acetyl-D-glucosamine 6-phosphate <=> N-Acetyl-alpha-D-glucosamine 1-phosphate (R08193, EC 5.4.2.3). Catalysed by phosphoacetylglucosamine mutase: PGM3 (121158733).
4. N-Acetyl-alpha-D-glucosamine 1-phosphate => UDP-N-acetyl-alpha-D-glucosamine. UTP + N-Acetyl-alpha-D-glucosamine 1-phosphate <=> Diphosphate + UDP-N-acetyl-alpha-D-glucosamine (R00416, EC 2.7.7.23). Catalysed by UDP-N-acetylglucosamine/UDP-N-acetylgalactosamine diphosphorylase: UAP1L1 (121144737), UAP1 (121171511).

## UDP-Glc biosynthesis, Glc => UDP-Glc (module M00549, complete in this genome)
1. alpha-D-Glucose => alpha-D-Glucose 6-phosphate. ATP + alpha-D-Glucose <=> ADP + alpha-D-Glucose 6-phosphate (R01786, EC 2.7.1.1, 2.7.1.2). Catalysed by hexokinase: HK3 (121145222), HK1 (121153373), HKDC1 (121153493), HK2 (121165149); glucokinase: GCK (121145705).
2. alpha-D-Glucose 6-phosphate <=> D-Glucose 1-phosphate. D-Glucose 1-phosphate <=> alpha-D-Glucose 6-phosphate (R00959, EC 5.4.2.2). Catalysed by phosphoglucomutase: PGM1 (121155228); phosphoglucomutase / phosphopentomutase: PGM2 (121146826).
3. D-Glucose 1-phosphate <=> UDP-glucose. UTP + D-Glucose 1-phosphate <=> Diphosphate + UDP-glucose (R00289, EC 2.7.7.9). Catalysed by UTP--glucose-1-phosphate uridylyltransferase: UGP2 (121164932).

## GDP-Man biosynthesis, Man => GDP-Man (module M01015, complete in this genome)
1. D-Mannose => D-Mannose 6-phosphate. ATP + D-Mannose <=> ADP + D-Mannose 6-phosphate (R01326, EC 2.7.1.1). Catalysed by hexokinase: HK3, HK1, HKDC1, HK2.
2. D-Mannose 6-phosphate <=> D-Mannose 1-phosphate (R01818, EC 5.4.2.8). Catalysed by phosphomannomutase: PMM2 (121151683), PMM1 (121163644).
3. D-Mannose 1-phosphate <=> GDP-mannose. GTP + D-Mannose 1-phosphate <=> Diphosphate + GDP-mannose (R00885, EC 2.7.7.13). Catalysed by mannose-1-phosphate guanylyltransferase: GMPPA (121160610), GMPPB (121165712).

## UDP-Xyl/L-Ara biosynthesis, UDP-Glc => UDP-Xyl => UDP-L-Ala (module M00997, partly present)
1. UDP-glucose => UDP-glucuronate. UDP-glucose + H2O + 2 NAD+ <=> UDP-glucuronate + 2 NADH + 2 H+ (R00286, EC 1.1.1.22). Catalysed by UDPglucose 6-dehydrogenase: UGDH (121146584).
2. UDP-glucuronate => UDP-D-xylose. UDP-glucuronate <=> UDP-D-xylose + CO2 (R01384, EC 4.1.1.35). Catalysed by UDP-glucuronate decarboxylase: UXS1 (121165237).
3. UDP-D-xylose <=> UDP-L-arabinose. Reaction R01473. No gene is listed for this step.

## Further reactions
  N-Acetyl-alpha-D-galactosamine 1-phosphate <=> UDP-N-acetyl-D-galactosamine. UTP + N-Acetyl-alpha-D-galactosamine 1-phosphate <=> Diphosphate + UDP-N-acetyl-D-galactosamine (R10183, EC 2.7.7.83). Catalysed by UDP-N-acetylglucosamine/UDP-N-acetylgalactosamine diphosphorylase: UAP1L1, UAP1.
  N-Acetyl-D-glucosamine => N-Acetyl-D-glucosamine 6-phosphate. ATP + N-Acetyl-D-glucosamine <=> ADP + N-Acetyl-D-glucosamine 6-phosphate (R01201, EC 2.7.1.59). Catalysed by N-acetylglucosamine kinase: NAGK (121164883).
  D-Fructose 6-phosphate <=> D-Mannose 6-phosphate. D-Mannose 6-phosphate <=> D-Fructose 6-phosphate (R00772, EC 5.3.1.8). Catalysed by mannose-6-phosphate isomerase: MPI (121148296).
  alpha-D-Galactose => alpha-D-Galactose 1-phosphate. ATP + alpha-D-Galactose <=> ADP + alpha-D-Galactose 1-phosphate (R01092, EC 2.7.1.6). Catalysed by galactokinase: GALK1 (121162565).
  UDP-glucose <=> UDP-alpha-D-galactose (R00291, EC 5.1.3.2). Catalysed by UDP-glucose 4-epimerase: GALE (121156027).
  L-Fucose 1-phosphate <=> GDP-L-fucose. GTP + L-Fucose 1-phosphate <=> Diphosphate + GDP-L-fucose (R01951, EC 2.7.7.30). Catalysed by fucose-1-phosphate guanylyltransferase: FPGT (121161045).
  Chitin => N-Acetyl-D-glucosamine. Chitin + H2O <=> N-Acetyl-D-glucosamine + Chitin (R01206, EC 3.2.1.14). Catalysed by chitinase: CHIT1 (121159961), 121166668.
  N-Acetyl-D-glucosamine <=> N-Acetyl-D-mannosamine (R01207, EC 5.1.3.8). Catalysed by N-acylglucosamine 2-epimerase: RENBP (121152505).
  N-Acetyl-D-mannosamine => N-Acetyl-D-mannosamine 6-phosphate. ATP + N-Acetyl-D-mannosamine <=> ADP + N-Acetyl-D-mannosamine 6-phosphate (R02705, EC 2.7.1.60). Catalysed by bifunctional UDP-N-acetylglucosamine 2-epimerase / N-acetylmannosamine kinase: GNE (121172476).
  D-Glucosamine => D-Glucosamine 6-phosphate. ATP + D-Glucosamine <=> ADP + D-Glucosamine 6-phosphate (R01961, EC 2.7.1.1). Catalysed by hexokinase: HK3, HK1, HKDC1, HK2.
  Chitin => Chitobiose. Chitin + H2O <=> Chitobiose + Chitin (R02334, EC 3.2.1.14). Catalysed by chitinase: CHIT1, 121166668.
  Chitobiose => N-Acetyl-D-glucosamine. Chitobiose + H2O <=> 2 N-Acetyl-D-glucosamine (R00022, EC 3.2.1.52). Catalysed by hexosaminidase: HEXA (121148776), HEXB (121160377).
  alpha-D-Glucose 6-phosphate <=> beta-D-Fructose 6-phosphate (R02740, EC 5.3.1.9). Catalysed by glucose-6-phosphate isomerase: GPI (121153724).
  alpha-D-Glucose 6-phosphate <=> D-Fructose 6-phosphate (R13199, EC 5.3.1.9). Catalysed by glucose-6-phosphate isomerase: GPI.
  D-Fructose => D-Fructose 6-phosphate. ATP + D-Fructose <=> ADP + D-Fructose 6-phosphate (R00760, EC 2.7.1.1). Catalysed by hexokinase: HK3, HK1, HKDC1, HK2.
  N-Acetyl-D-galactosamine => N-Acetyl-alpha-D-galactosamine 1-phosphate. N-Acetyl-D-galactosamine + ATP <=> N-Acetyl-alpha-D-galactosamine 1-phosphate + ADP (R08967, EC 2.7.1.157). Catalysed by N-acetylgalactosamine kinase: GALK2 (121148547).

## Modules complete in this genome
  UDP-Glc biosynthesis, Glc => UDP-Glc (M00549)
  UDP-Gal biosynthesis, Gal => UDP-Gal (M00554)
  UDP-GlcNAc biosynthesis, eukaryotes, Fru-6P => UDP-GlcNAc (M00892)
  UDP-GlcNAc biosynthesis, GlcNAc => UDP-GlcNAc (M01003)
  GDP-Man biosynthesis, Man => GDP-Man (M01015)
  GDP-Man biosynthesis, Fru-6P => GDP-Man (M01000)
